MapMan bin: Multi-process regulation > UPR (Unfolded Protein Response) signalling > S1P/S2P-bZIP17/28 pathway > transcription factor protease (S1P)
Species: Ceratophyllum demersum
Database: MapMan bin assignment (PLAZA 5.0)
Identifier: 27.11.2.1
Parent bin: Multi-process regulation > UPR (Unfolded Protein Response) signalling > S1P/S2P-bZIP17/28 pathway

Genes assigned to this bin (1):
- CDE05G1732
